MapMan bin: Protein biosynthesis > organelle machinery > mitochondrial ribosome > mitochondrial ribosome-associated proteins
Species: Elaeis guineensis
Database: MapMan bin assignment (PLAZA 5.0)
Identifier: 17.7.1.3
Parent bin: Protein biosynthesis > organelle machinery > mitochondrial ribosome
Child terms with annotated genes: Protein biosynthesis > organelle machinery > mitochondrial ribosome > mitochondrial ribosome-associated proteins > regulatory protein (PNM1) (1); Protein biosynthesis > organelle machinery > mitochondrial ribosome > mitochondrial ribosome-associated proteins > regulatory protein (PPR336) (1); Protein biosynthesis > organelle machinery > mitochondrial ribosome > mitochondrial ribosome-associated proteins > ribosome biogenesis GTPase (SIN2) (2)

Protein biosynthesis > organelle machinery > mitochondrial ribosome > mitochondrial ribosome-associated proteins > regulatory protein (PNM1) (1):
- p5.00_sc00011_p0038

Protein biosynthesis > organelle machinery > mitochondrial ribosome > mitochondrial ribosome-associated proteins > regulatory protein (PPR336) (1):
- p5.00_sc00313_p0007

Protein biosynthesis > organelle machinery > mitochondrial ribosome > mitochondrial ribosome-associated proteins > ribosome biogenesis GTPase (SIN2) (2):
p5.00_sc00002_p0108, p5.00_sc00010_p0038
